# Valine, leucine and isoleucine biosynthesis - Phaeobacter porticola
KEGG pathway php00290
Organism: Phaeobacter porticola (Prokaryotes > Bacteria > Alphaproteobacteria > Phaeobacter)
Derived from the reference map by orthology, which does not show that the pathway is active here.
Class: Metabolism > Amino acid metabolism

## Valine/isoleucine biosynthesis, pyruvate => valine / 2-oxobutanoate => isoleucine (module M00019, complete in this genome)
Step 1: Pyruvate => (S)-2-Acetolactate. (S)-2-Acetolactate + CO2 <=> 2 Pyruvate (R00226, EC 2.2.1.6). Catalysed by acetolactate synthase I/II/III large subunit: budB (PhaeoP97_01231), ilvI1 (PhaeoP97_01809), ilvI2 (PhaeoP97_02022), PhaeoP97_03758; acetolactate synthase I/III small subunit: ilvH (PhaeoP97_02023).
Step 2: (S)-2-Acetolactate <=> 3-Hydroxy-3-methyl-2-oxobutanoic acid (R05071, EC 1.1.1.86). Catalysed by ketol-acid reductoisomerase: ilvC (PhaeoP97_02695).
Step 3: 3-Hydroxy-3-methyl-2-oxobutanoic acid <=> (R)-2,3-Dihydroxy-3-methylbutanoate. (R)-2,3-Dihydroxy-3-methylbutanoate + NADP+ <=> 3-Hydroxy-3-methyl-2-oxobutanoic acid + NADPH + H+ (R04440, EC 1.1.1.86). Catalysed by ketol-acid reductoisomerase: ilvC.
Alternative to steps 2-3: (S)-2-Acetolactate => (R)-2,3-Dihydroxy-3-methylbutanoate. (R)-2,3-Dihydroxy-3-methylbutanoate + NADP+ <=> (S)-2-Acetolactate + NADPH + H+ (R04439, EC 1.1.1.86). Catalysed by ketol-acid reductoisomerase: ilvC.
Step 4: (R)-2,3-Dihydroxy-3-methylbutanoate => 3-Methyl-2-oxobutanoic acid. (R)-2,3-Dihydroxy-3-methylbutanoate <=> 3-Methyl-2-oxobutanoic acid + H2O (R04441, EC 4.2.1.9). Catalysed by dihydroxy-acid dehydratase: livD (PhaeoP97_00557).
Step 5: 3-Methyl-2-oxobutanoic acid => L-Valine. L-Valine + 2-Oxoglutarate <=> 3-Methyl-2-oxobutanoic acid + L-Glutamate (R01214, EC 2.6.1.42). Catalysed by branched-chain amino acid aminotransferase: PhaeoP97_02954, ilvE (PhaeoP97_03312), PhaeoP97_03451.
Step 6: New starting compound: 2-Oxobutanoate => (S)-2-Aceto-2-hydroxybutanoate. Pyruvate + 2-Oxobutanoate <=> (S)-2-Aceto-2-hydroxybutanoate + CO2 (R08648, EC 2.2.1.6). Catalysed by acetolactate synthase I/II/III large subunit: budB, ilvI1, ilvI2, PhaeoP97_03758; acetolactate synthase I/III small subunit: ilvH.
Step 7: (S)-2-Aceto-2-hydroxybutanoate <=> (R)-3-Hydroxy-3-methyl-2-oxopentanoate (R05069, EC 1.1.1.86). Catalysed by ketol-acid reductoisomerase: ilvC.
Step 8: (R)-3-Hydroxy-3-methyl-2-oxopentanoate <=> (R)-2,3-Dihydroxy-3-methylpentanoate. (R)-2,3-Dihydroxy-3-methylpentanoate + NADP+ <=> (R)-3-Hydroxy-3-methyl-2-oxopentanoate + NADPH + H+ (R05068, EC 1.1.1.86). Catalysed by ketol-acid reductoisomerase: ilvC.
Step 9: (R)-2,3-Dihydroxy-3-methylpentanoate => (S)-3-Methyl-2-oxopentanoic acid. (R)-2,3-Dihydroxy-3-methylpentanoate <=> (S)-3-Methyl-2-oxopentanoic acid + H2O (R05070, EC 4.2.1.9). Catalysed by dihydroxy-acid dehydratase: livD.
Step 10: (S)-3-Methyl-2-oxopentanoic acid => L-Isoleucine. L-Isoleucine + 2-Oxoglutarate <=> (S)-3-Methyl-2-oxopentanoic acid + L-Glutamate (R02199, EC 2.6.1.42). Catalysed by branched-chain amino acid aminotransferase: PhaeoP97_02954, ilvE, PhaeoP97_03451.

## Leucine biosynthesis, 2-oxoisovalerate => 2-oxoisocaproate (module M00432, complete in this genome)
Step 1: 3-Methyl-2-oxobutanoic acid + Acetyl-CoA => alpha-Isopropylmalate. alpha-Isopropylmalate + CoA <=> Acetyl-CoA + 3-Methyl-2-oxobutanoic acid + H2O (R01213, EC 2.3.3.13). Catalysed by 2-isopropylmalate synthase: PhaeoP97_01654, leuA_1 (PhaeoP97_02591).
Step 2: alpha-Isopropylmalate <=> (2R,3S)-3-Isopropylmalate. alpha-Isopropylmalate <=> 2-Isopropylmaleate + H2O (R03968, EC 4.2.1.33). Catalysed by 3-isopropylmalate/(R)-2-methylmalate dehydratase large subunit: leuC (PhaeoP97_00527); 3-isopropylmalate/(R)-2-methylmalate dehydratase small subunit: leuD (PhaeoP97_00526). Then: (2R,3S)-3-Isopropylmalate <=> 2-Isopropylmaleate + H2O (R04001, EC 4.2.1.33). Catalysed by 3-isopropylmalate/(R)-2-methylmalate dehydratase large subunit: leuC; 3-isopropylmalate/(R)-2-methylmalate dehydratase small subunit: leuD.
Step 3: (2R,3S)-3-Isopropylmalate => 4-Methyl-2-oxopentanoate. (2R,3S)-3-Isopropylmalate + NAD+ <=> (2S)-2-Isopropyl-3-oxosuccinate + NADH + H+ (R04426, EC 1.1.1.85). Catalysed by 3-isopropylmalate dehydrogenase: leuB (PhaeoP97_00523). Then: 4-Methyl-2-oxopentanoate + CO2 <=> (2S)-2-Isopropyl-3-oxosuccinate (R01652). Non-enzymatic.

## Isoleucine biosynthesis, pyruvate => 2-oxobutanoate (module M00535, partly present)
Step 1: Pyruvate => (R)-2-Methylmalate. Reaction R07399. No gene is listed for this step.
Step 2: (R)-2-Methylmalate => 2-Methylmaleate. (R)-2-Methylmalate <=> 2-Methylmaleate + H2O (R03896, EC 4.2.1.35). Catalysed by 3-isopropylmalate/(R)-2-methylmalate dehydratase large subunit: leuC; 3-isopropylmalate/(R)-2-methylmalate dehydratase small subunit: leuD.
Step 3: 2-Methylmaleate => D-erythro-3-Methylmalate. 2-Methylmaleate + H2O <=> D-erythro-3-Methylmalate (R03898, EC 4.2.1.35). Catalysed by 3-isopropylmalate/(R)-2-methylmalate dehydratase large subunit: leuC; 3-isopropylmalate/(R)-2-methylmalate dehydratase small subunit: leuD.
Step 4: D-erythro-3-Methylmalate => 2-Oxobutanoate. 2-Oxobutanoate + CO2 + NADH + H+ <=> D-erythro-3-Methylmalate + NAD+ (R00994, EC 1.1.1.85). Catalysed by 3-isopropylmalate dehydrogenase: leuB.

## Further reactions
L-Threonine => 2-Oxobutanoate. L-Threonine <=> 2-Oxobutanoate + Ammonia (R00996, EC 4.3.1.19). Catalysed by threonine dehydratase: PhaeoP97_02896, PhaeoP97_03457, PhaeoP97_03535.
3-Methyl-2-oxobutanoic acid => L-Valine. L-Valine + H2O + NAD+ <=> 3-Methyl-2-oxobutanoic acid + Ammonia + NADH + H+ (R01434, EC 1.4.1.9). Catalysed by leucine dehydrogenase: ldh (PhaeoP97_02045).
(S)-3-Methyl-2-oxopentanoic acid => L-Isoleucine. L-Isoleucine + NAD+ + H2O <=> (S)-3-Methyl-2-oxopentanoic acid + Ammonia + NADH + H+ (R02196, EC 1.4.1.9). Catalysed by leucine dehydrogenase: ldh.
L-Leucine <=> 4-Methyl-2-oxopentanoate. L-Leucine + H2O + NAD+ <=> 4-Methyl-2-oxopentanoate + Ammonia + NADH + H+ (R01088, EC 1.4.1.9). Catalysed by leucine dehydrogenase: ldh.
L-Leucine <=> 4-Methyl-2-oxopentanoate. L-Leucine + 2-Oxoglutarate <=> 4-Methyl-2-oxopentanoate + L-Glutamate (R01090, EC 2.6.1.42). Catalysed by branched-chain amino acid aminotransferase: PhaeoP97_02954, ilvE, PhaeoP97_03451.

## Modules complete in this genome
Valine/isoleucine biosynthesis, pyruvate => valine / 2-oxobutanoate => isoleucine (M00019)
Isoleucine biosynthesis, threonine => 2-oxobutanoate => isoleucine (M00570)
Leucine biosynthesis, 2-oxoisovalerate => 2-oxoisocaproate (M00432)
